Pentose phosphate pathway in Puniceicoccus vermicola

Class: Carbohydrate degradation. Proteins placed by automatic annotation (unreviewed entries).

Sub-pathway: D-glyceraldehyde 3-phosphate and beta-D-fructose 6-phosphate from D-ribose 5-phosphate and D-xylulose 5-phosphate (non-oxidative stage)
Step 2 of 3: transaldolase (EC 2.2.1.2). Genes: tal (H5P30_10670, A0A7X1E460)
  D-sedoheptulose 7-phosphate + D-glyceraldehyde 3-phosphate = D-erythrose 4-phosphate + beta-D-fructose 6-phosphate [RHEA:17053]

Sub-pathway: D-ribulose 5-phosphate from D-glucose 6-phosphate (oxidative stage)
Step 1 of 3: glucose-6-phosphate dehydrogenase (NADP(+)) (EC 1.1.1.49); glucose-6-phosphate dehydrogenase [NAD(P)(+)] (EC 1.1.1.363). Genes: zwf (H5P30_06770, A0A7X1AWU4)
  D-glucose 6-phosphate + NADP(+) = 6-phospho-D-glucono-1,5-lactone + NADPH + H(+) [RHEA:15841]
Step 3 of 3: phosphogluconate dehydrogenase (NADP(+)-dependent, decarboxylating) (EC 1.1.1.44). Genes: gndA (H5P30_09045, A0A7X1E3V2)
  6-phospho-D-gluconate + NADP(+) = D-ribulose 5-phosphate + CO2 + NADPH [RHEA:10116]
